Hydrogen sulfide biosynthesis in Chromohalobacter marismortui

Class: Sulfur metabolism. Proteins placed by automatic annotation (unreviewed entries).

Sub-pathway: sulfite from sulfate
Step 1 of 3: sulfate adenylyltransferase (EC 2.7.7.4). Genes: cysN (C8E00_106114, A0A4R7NIK5), cysD (C8E00_106116, A0A4V3F384)
  sulfate + ATP + H(+) = adenosine 5'-phosphosulfate + diphosphate [RHEA:18133]
Step 2 of 3: adenylyl-sulfate kinase (EC 2.7.1.25). Genes: C8E00_103157 (A0A4R7NPI7)
  adenosine 5'-phosphosulfate + ATP = 3'-phosphoadenylyl sulfate + ADP + H(+) [RHEA:24152]

Sub-pathway: hydrogen sulfide from sulfite (NADPH route)
Step 1 of 1: assimilatory sulfite reductase (NADPH) (EC 1.8.1.2). Genes: cysI (C8E00_10581, A0A4R7NLU2), C8E00_10582 (A0A4R7NLX1)
  hydrogen sulfide + 3 NADP(+) + 3 H2O = sulfite + 3 NADPH + 4 H(+) [RHEA:13801]
